Galactose metabolism in Candidatus Neomicrothrix parvicella RN1

Class: Carbohydrate metabolism. Proteins placed by automatic annotation (unreviewed entries).

Member: UDP-glucose 4-epimerase (EC 5.1.3.2). Genes: galE (BN381_80125, R4Z4H3)
  UDP-alpha-D-glucose = UDP-alpha-D-galactose [RHEA:22168]
